Riboflavin/FAD biosynthesis in Corallococcus coralloides DSM 2259

Genome GCF_000255295.1 (Myxococcota); 7 of 12 orthologous groups present.

- ribA, GTP cyclohydrolase II (COG0807; EC 3.5.4.25): COCOR_RS00490 (WP_014392957.1, 417 aa), COCOR_RS18675 (WP_014396543.1, 224 aa), COCOR_RS23405 (WP_014397492.1, 375 aa)
  GTP + 4 H2O = 2,5-diamino-6-hydroxy-4-(5-phosphoribosylamino)-pyrimidine + formate + 2 phosphate + 3 H(+)
- RibD1, Diaminohydroxyphosphoribosylaminopyrimidine deaminase (COG0117; EC 3.5.4.26): COCOR_RS13135 (WP_014395457.1, 387 aa)
  2,5-diamino-6-hydroxy-4-(5-phosphoribosylamino)-pyrimidine + H2O + H(+) = 5-amino-6-(5-phospho-D-ribosylamino)uracil + NH4(+)
- RibD2, 5-amino-6-(5-phosphoribosylamino)uracil reductase (COG1985; EC 1.1.1.193): COCOR_RS13135 (WP_014395457.1, 387 aa), COCOR_RS35955 (WP_014399983.1, 227 aa)
  5-amino-6-(5-phospho-D-ribitylamino)uracil + NADP(+) = 5-amino-6-(5-phospho-D-ribosylamino)uracil + NADPH + H(+)
- RibB, 3,4-dihydroxy-2-butanone 4-phosphate synthase (COG0108; EC 4.1.99.12): COCOR_RS23405 (WP_014397492.1, 375 aa)
  D-ribulose 5-phosphate = (2S)-2-hydroxy-3-oxobutyl phosphate + formate + H(+)
- RibE, 6,7-dimethyl-8-ribityllumazine synthase (COG0054; EC 2.5.1.78): COCOR_RS13145 (WP_014395459.1, 166 aa)
  (2S)-2-hydroxy-3-oxobutyl phosphate + 5-amino-6-(D-ribitylamino)uracil = 6,7-dimethyl-8-(1-D-ribityl)lumazine + phosphate + 2 H2O + H(+)
- RibC, Riboflavin synthase (COG0307; EC 2.5.1.9): COCOR_RS13140 (WP_014395458.1, 221 aa)
  2 6,7-dimethyl-8-(1-D-ribityl)lumazine + H(+) = 5-amino-6-(D-ribitylamino)uracil + riboflavin
- RibF1, FAD synthase (COG0196; EC 2.7.7.2): COCOR_RS31425 (WP_014399077.1, 308 aa)
  FMN + ATP + H(+) = FAD + diphosphate
Not found in this genome: gch3 (COG2429), ArfB (COG1402), RibCA (COG1731), RifK (COG1339), RibL (COG0615)
